EMBL GEMs Psychroflexus salarius DSM 25661: Valine, leucine and isoleucine degradation
Organism: Psychroflexus salarius DSM 25661
4 reactions and 2 genes.
The model file names no subsystems; reactions are grouped by the subsystem or pathway that their identifiers have in BiGG, VMH, KEGG or MetaCyc, so a group may be only a fragment of its pathway.

1. 3-hydroxyacyl-CoA dehydratase (3-hydroxyisobutyryl-CoA) (mitochondria) (ECOAH12), EC 4.2.1.17
   H2O + 2-Methylprop-2-enoyl-CoA => (S)-3-Hydroxyisobutyryl-CoA  (cytosol)

2. 2 Methylprop 2 enoyl CoA  2 Methylbut 2 enoyl CoA (ECOAH9ir), EC 4.2.1.17
   H2O + Trans-2-Methylbut-2-enoyl-CoA <=> (S)-3-Hydroxy-2-methylbutyryl-CoA  (cytosol)

3. 3 hydroxyacyl CoA dehydrogenase  2 Methylacetoacetyl CoA (HACD9), EC 1.1.1.35
   NAD+ + (S)-3-Hydroxy-2-methylbutyryl-CoA <=> H+ + NADH + 2-Methyl-3-acetoacetyl-CoA  (cytosol)
   Genes: WP_073191548.1

4. 2-Methylacetyl-CoA thiolase (MACCOAT), EC 2.3.1.9
   CoA + 2-Methyl-3-acetoacetyl-CoA => Acetyl-CoA + Propanoyl-CoA  (cytosol)
   Genes: WP_073191554.1